DTDP-L-rhamnose biosynthesis in Rosistilla ulvae

Class: Carbohydrate biosynthesis. Proteins placed by automatic annotation (unreviewed entries).

Member: dTDP-4-dehydrorhamnose 3,5-epimerase (EC 5.1.3.13). Genes: rfbC (EC9_19340, A0A517LYQ4)
  dTDP-4-dehydro-6-deoxy-alpha-D-glucose = dTDP-4-dehydro-beta-L-rhamnose [RHEA:16969]
